A KEGG organism pathway
Organism: Trachypithecus francoisi (Francois's langur) (Eukaryotes > Animals > Mammals > Primates)
The steps and any description are KEGG's general ones. This genome's genes are matched to them by orthology.

Interactions and regulation (reference wiring, genes placed by orthology)
* SHH inhibits PTCH1.
* TP53 has lost its interaction with CDKN1A, GADD45B/GADD45A/GADD45G, BAX, BAK1/117096195 [BAK], DDB2 and POLK.
* SMO activates SUFU.
* SUFU has lost its interaction with GLI1/GLI2/GLI3.
* GLI1/GLI2/GLI3 induces expression of BMP2/BMP4, HHIP, GLI1, PTCH1/PTCH2 and WNT2 group (WNT2, WNT2B, WNT3, WNT3A, WNT4, WNT5A, WNT5B, WNT6, WNT7A, WNT7B, WNT8A, WNT8B, WNT9B, WNT9A, WNT10B, WNT10A, WNT11, WNT16, WNT1, 117067034 [WNT3]).
* WNT2 group activates FZD2 group (FZD2, FZD3, FZD4, FZD8, FZD5, FZD6, FZD1, FZD7, FZD9, FZD10).
* FZD2 group activates DVL2/DVL3/DVL1.
* DVL2/DVL3/DVL1 inhibits GSK3B.
* GSK3B inhibits CTNNB1.
* CTNNB1 activates TCF7 group (TCF7, TCF7L1, TCF7L2, LEF1).
* KIF7 binds SUFU.

Genes
* WNT2 (117072941): protein Wnt-2 [K00182]
* WNT2B (117076502): protein Wnt-2b [K00182]
* 117067034: wingless-type MMTV integration site family, member 3 [K00312]
* WNT3 (117067470): proto-oncogene Wnt-3 [K00312]
* WNT3A (117074535): protein Wnt-3a [K00312]
* WNT4 (117093159): protein Wnt-4 [K00408]
* WNT5A (117083018): protein Wnt-5a isoform X1 [K00444]
* WNT5B (117090718): protein Wnt-5b isoform X1 [K00444]
* WNT6 (117094509): protein Wnt-6 [K00445]
* WNT7A (117083292): protein Wnt-7a [K00572]
* WNT7B (117096327): protein Wnt-7b [K00572]
* WNT8A (117064599): protein Wnt-8a [K00714]
* WNT8B (117068492): protein Wnt-8b [K00714]
* WNT9B (117067211): protein Wnt-9b [K01064]
* WNT9A (117074665): protein Wnt-9a [K01064]
* WNT10B (117090187): protein Wnt-10b [K01357]
* WNT10A (117094507): protein Wnt-10a [K01357]
* WNT11 (117080124): protein Wnt-11 [K01384]
* WNT16 (117073269): protein Wnt-16 [K01558]
* APC (117064818): adenomatous polyposis coli protein isoform X1 [K02085]
* APC2 (117076657): adenomatous polyposis coli protein 2 isoform X1 [K02085]
* CTNNB1 (117083938): catenin beta-1 isoform X1 [K02105]
* AXIN1 (117097916): axin-1 isoform X1 [K02157]
* BAX (117091541): apoptosis regulator BAX isoform X1 [K02159]
* FZD2 (117066878): frizzled-2 [K02235]
* FZD3 (117094272): frizzled-3 isoform X1 [K02329]
* DVL2 (117067800): segment polarity protein dishevelled homolog DVL-2 [K02353]
* DVL3 (117083812): segment polarity protein dishevelled homolog DVL-3 isoform X1 [K02353]
* DVL1 (117093472): segment polarity protein dishevelled homolog DVL-1 isoform X1 [K02353]
* FZD4 (117081165): frizzled-4 isoform X1 [K02354]
* FZD8 (117088210): frizzled-8 [K02375]
* FZD5 (117094596): frizzled-5 [K02375]
* FZD6 (117078854): frizzled-6 isoform X1 [K02376]
* FZD1 (117072635): frizzled-1 [K02432]
* FZD7 (117094645): frizzled-7 [K02432]
* TCF7 (117065864): transcription factor 7 isoform X1 [K02620]
* FZD9 (117073094): frizzled-9 [K02842]
* FZD10 (117089178): frizzled-10 [K02842]
* GSK3B (117083458): glycogen synthase kinase-3 beta isoform X1 [K03083; EC 2.7.11.26]
* WNT1 (117090185): proto-oncogene Wnt-1 [K03209]
* POLK (117065273): DNA polymerase kappa isoform X1 [K03511; EC 2.7.7.7]
* AXIN2 (117067402): axin-2 isoform X1 [K04385]
* GADD45B (117075703): growth arrest and DNA damage-inducible protein GADD45 beta [K04402]
* GADD45A (117092072): growth arrest and DNA damage-inducible protein GADD45 alpha [K04402]
* GADD45G (117098362): growth arrest and DNA damage-inducible protein GADD45 gamma [K04402]
* TP53 (117067758): cellular tumor antigen p53 isoform X1 [K04451]
* TCF7L1 (117062119): transcription factor 7-like 1 [K04490]
* TCF7L2 (117066750): transcription factor 7-like 2 isoform X1 [K04491]
* LEF1 (117085762): lymphoid enhancer-binding factor 1 isoform X1 [K04492]
* BMP4 (117069628): bone morphogenetic protein 4 isoform X1 [K04662]
* PTCH1 (117098271): protein patched homolog 1 isoform X1 [K06225]
* SMO (117072063): smoothened homolog isoform X1 [K06226]
* SUFU (117067625): suppressor of fused homolog isoform X1 [K06229]
* GLI3 (117073239): transcriptional activator GLI3 [K06230]
* HHIP (117085973): hedgehog-interacting protein isoform X1 [K06231]
* CDKN1A (117087134): cyclin-dependent kinase inhibitor 1 [K06625]
* DDB2 (117080146): DNA damage-binding protein 2 isoform X1 [K10140]
* PTCH2 (117092691): protein patched homolog 2 isoform X1 [K11101]
* SHH (117073036): sonic hedgehog protein isoform X1 [K11988]
* BAK1 (117087056): bcl-2 homologous antagonist/killer [K14021]
* 117096195: bcl-2 homologous antagonist/killer-like [K14021]
* GLI1 (117089878): zinc finger protein GLI1 [K16797]
* GLI2 (117095137): zinc finger protein GLI2 [K16798]
* KIF7 (117070231): kinesin-like protein KIF7 isoform X1 [K18806]
* BMP2 (117068478): bone morphogenetic protein 2 [K21283]

Name of this pathway: Basal cell carcinoma - Trachypithecus francoisi (Francois's langur)
KEGG pathway tfn05217
Class: Human Diseases > Cancer: specific types
